One subsystem of EMBL GEMs Amycolatopsis australiensis DSM 44671, a genome-scale metabolic model of Amycolatopsis australiensis DSM 44671: 53 reactions and 1 gene.
The model file names no subsystems; reactions are grouped by the subsystem or pathway that their identifiers have in BiGG, VMH, KEGG or MetaCyc, so a group may be only a fragment of its pathway.

1. 3 hydroxyphenylacetic acid transport via diffusion extracellular to periplasm
   3 Hydroxyphenylacetic acid [extracellular space] ⇌ 3 Hydroxyphenylacetic acid [periplasm]
   Genes: WP_072475386.1

2. LalaDgluMdapDala (pentapeptide) transport via diffusion (extracellular to periplasm)
   L-alanine-D-glutamate-meso-2,6-diaminoheptanedioate-D-alanine [extracellular space] ⇌ L-alanine-D-glutamate-meso-2,6-diaminoheptanedioate-D-alanine [periplasm]

3. Alpha-ketoglutarate transport via diffusion (extracellular to periplasm)
   2-Oxoglutarate [extracellular space] ⇌ 2-Oxoglutarate [periplasm]

4. Allantoin transport via diffusion (extracellular to periplasm)
   Allantoin [extracellular space] ⇌ Allantoin [periplasm]

5. AMP transport via diffusion (extracellular to periplasm)
   AMP [extracellular space] ⇌ AMP [periplasm]

6. Butanesulfonate transport via diffusion (extracellular to periplasm)
   Butanesulfonate [extracellular space] ⇌ Butanesulfonate [periplasm]

7. Cadmium (Cd+2) transport via diffusion (extracellular to periplasm)
   Cadmium [extracellular space] ⇌ Cadmium [periplasm]

8. Choline transport via diffusion (extracellular to periplasm)
   Choline [extracellular space] ⇌ Choline [periplasm]

9. Cellobiose transport transport via diffusion extracellular to periplasm
   Cellobiose [extracellular space] ⇌ Cellobiose [periplasm]
   Genes: WP_072475386.1

10. Cellobiose transport via permease
   Cellobiose [periplasm] → Cellobiose [cytosol]

11. CMP transport via diffusion (extracellular to periplasm)
   CMP [extracellular space] ⇌ CMP [periplasm]

12. L-carnitine transport via diffusion (extracellular to periplasm)
   L-Carnitine [extracellular space] ⇌ L-Carnitine [periplasm]

13. DAMP transport via diffusion (extracellular to periplasm)
   DAMP [extracellular space] ⇌ DAMP [periplasm]

14. D-arabinose transport via diffusion (extracellular to periplasm)
   D Arabinose [extracellular space] ⇌ D Arabinose [periplasm]
   Genes: WP_072475386.1

15. Decanoate transport via diffusion (extracellular to periplasm)
   Decanoate (n-C10:0) [extracellular space] ⇌ Decanoate (n-C10:0) [periplasm]

16. DCMP transport via diffusion (extracellular to periplasm)
   DCMP [extracellular space] ⇌ DCMP [periplasm]

17. DGMP transport via diffusion (extracellular to periplasm)
   DGMP [extracellular space] ⇌ DGMP [periplasm]

18. D-lactate transport via diffusion (extracellular to periplasm)
   D-Lactate [extracellular space] ⇌ D-Lactate [periplasm]

19. DTMP transport via diffusion (extracellular to periplasm)
   DTMP [extracellular space] ⇌ DTMP [periplasm]

20. Ethanesulfonate transport via diffusion (extracellular to periplasm)
   Ethanesulfonate [extracellular space] ⇌ Ethanesulfonate [periplasm]

21. Iron (II) transport via diffusion (extracellular to periplasm)
   Fe2+ [extracellular space] ⇌ Fe2+ [periplasm]

22. Glycero-3-phosphoethanolamine transport via diffusion (extracellular to periplasm)
   Sn-Glycero-3-phosphoethanolamine [extracellular space] ⇌ Sn-Glycero-3-phosphoethanolamine [periplasm]

23. L-glutamine transport via diffusion (extracellular to periplasm)
   L-Glutamine [extracellular space] ⇌ L-Glutamine [periplasm]

24. Glycine betaine transport via diffusion (extracellular to periplasm)
   Glycine betaine [extracellular space] ⇌ Glycine betaine [periplasm]

25. GMP transport via diffusion (extracellular to periplasm)
   GMP [extracellular space] ⇌ GMP [periplasm]

26. Guanosine transport via diffusion (extracellular to periplasm)
   Guanosine [extracellular space] ⇌ Guanosine [periplasm]

27. H2O transport via diffusion (extracellular to periplasm)
   H2O [extracellular space] ⇌ H2O [periplasm]
   Genes: none (spontaneous)

28. L-histidine transport via diffusion (extracellular to periplasm)
   L-Histidine [extracellular space] ⇌ L-Histidine [periplasm]

29. L-isoleucine transport via diffusion (extracellular to periplasm)
   L-Isoleucine [extracellular space] ⇌ L-Isoleucine [periplasm]

30. IMP transport via diffusion (extracellular to periplasm)
   IMP [extracellular space] ⇌ IMP [periplasm]

31. Inositol transport via diffusion (extracellular to periplasm)
   Myo-Inositol [extracellular space] ⇌ Myo-Inositol [periplasm]

32. Isethionate transport via diffusion (extracellular to periplasm)
   Isethionic acid [extracellular space] ⇌ Isethionic acid [periplasm]

33. L-leucine transport via diffusion (extracellular to periplasm)
   L-Leucine [extracellular space] ⇌ L-Leucine [periplasm]

34. L-lactate transport via diffusion (extracellular to periplasm)
   L-Lactate [extracellular space] ⇌ L-Lactate [periplasm]

35. Magnesium (Mg+2) transport via diffusion (extracellular to periplasm)
   Magnesium [extracellular space] ⇌ Magnesium [periplasm]

36. Methanesulfonate transport via diffusion (extracellular to periplasm)
   Methanesulfonate [extracellular space] ⇌ Methanesulfonate [periplasm]

37. Ammonia transport via diffusion (extracellular to periplasm)
   Ammonium [extracellular space] ⇌ Ammonium [periplasm]
   Genes: none (spontaneous)

38. Nickel transport via diffusion (extracellular to periplasm)
   Nickel [extracellular space] ⇌ Nickel [periplasm]

39. Octanoate transport via diffusion (extracellular to periplasm)
   Octanoate (n-C8:0) [extracellular space] ⇌ Octanoate (n-C8:0) [periplasm]

40. Propionate transport via diffusion
   Propionate (n-C3:0) [extracellular space] ⇌ Propionate (n-C3:0) [periplasm]

41. Phosphonate transport via diffusion (extracellular to periplasm)
   Phosphonate [extracellular space] ⇌ Phosphonate [periplasm]

42. L-Prolinylglycine transport via diffusion (extracellular to periplasm)
   L-Prolinylglycine [extracellular space] ⇌ L-Prolinylglycine [periplasm]

43. Putrescine transport via diffusion (extracellular to periplasm)
   Putrescine [extracellular space] ⇌ Putrescine [periplasm]

44. Ribose transport via diffusion (extracellular to periplasm)
   D-Ribose [extracellular space] ⇌ D-Ribose [periplasm]

45. Salicin transport transport via diffusion extracellular to periplasm
   Salicin [extracellular space] ⇌ Salicin [periplasm]
   Genes: WP_072475386.1

46. Shikimate transport via diffusion (extracellular to periplasm)
   Shikimate [extracellular space] ⇌ Shikimate [periplasm]

47. Spermidine transport via diffusion (extracellular to periplasm)
   Spermidine [extracellular space] ⇌ Spermidine [periplasm]

48. Sulfoaceate transport via diffusion (extracellular to periplasm)
   Sulfoacetate [extracellular space] ⇌ Sulfoacetate [periplasm]

49. D-tartrate transport via diffusion (extracellular to periplasm)
   D-tartrate [extracellular space] ⇌ D-tartrate [periplasm]

50. Taurine transport via diffusion (extracellular to periplasm)
   Taurine [extracellular space] ⇌ Taurine [periplasm]

51. UMP transport via diffusion (extracellular to periplasm)
   UMP [extracellular space] ⇌ UMP [periplasm]

52. L-valine transport via diffusion (extracellular to periplasm)
   L-Valine [extracellular space] ⇌ L-Valine [periplasm]

53. XMP transport via diffusion (extracellular to periplasm)
   Xanthosine 5'-phosphate [extracellular space] ⇌ Xanthosine 5'-phosphate [periplasm]

Subsystem: Transport, Outer Membrane Porin